Pathway: Teichoic acid biosynthesis - Fontisubflavum oceani
KEGG pathway rhoc00552
Organism: Fontisubflavum oceani (Prokaryotes > Bacteria > Alphaproteobacteria > Fontisubflavum)
Genes are placed on KEGG's reference pathway by orthology. The organism may not use every step.
Class: Metabolism > Glycan biosynthesis and metabolism

Reactions
  di-trans,poly-cis-Undecaprenyl diphosphate => di-trans,poly-cis-Undecaprenyl phosphate. di-trans,poly-cis-Undecaprenyl diphosphate + H2O <=> di-trans,poly-cis-Undecaprenyl phosphate + Orthophosphate (R05627, EC 3.6.1.27). Catalysed by undecaprenyl-diphosphatase: QTA57_05050.
